L-proline degradation into L-glutamate in Lysobacter spongiicola DSM 21749

Class: Amino-acid degradation. Proteins placed by automatic annotation (unreviewed entries).

Sub-pathway: L-glutamate from L-proline
Step 2 of 2: L-glutamate gamma-semialdehyde dehydrogenase (EC 1.2.1.88); proline dehydrogenase (EC 1.5.5.2). Genes: SAMN02745674_02262 (A0A1T4RM39)
  L-glutamate 5-semialdehyde + NAD(+) + H2O = L-glutamate + NADH + 2 H(+) [RHEA:30235]
  L-proline + a quinone = (S)-1-pyrroline-5-carboxylate + a quinol + H(+) [RHEA:23784]
